Xylene degradation - Azoarcus sp. DD4
KEGG pathway azr00622
Organism: Azoarcus sp. DD4 (Prokaryotes > Bacteria > Betaproteobacteria > Azoarcus)
Projected from a reference pathway through KEGG orthologs, so not all of it need apply to this organism.
Class: Metabolism > Xenobiotics biodegradation and metabolism

[Catechol meta-cleavage, catechol => acetyl-CoA / 4-methylcatechol => propanoyl-CoA (module M00569, complete in this genome)]
1) Catechol => 2-Hydroxymuconate semialdehyde. Catechol + Oxygen <=> 2-Hydroxymuconate semialdehyde (R00816, EC 1.13.11.2). Catalysed by catechol 2,3-dioxygenase: CJ010_12185, CJ010_12275, CJ010_15240.
2) 2-Hydroxymuconate semialdehyde => 2-Hydroxymuconate. 2-Hydroxymuconate semialdehyde + NAD+ + H2O <=> 2-Hydroxymuconate + NADH + H+ (R02762, EC 1.2.1.85). Catalysed by aminomuconate-semialdehyde/2-hydroxymuconate-6-semialdehyde dehydrogenase: CJ010_12245, CJ010_15225.
3) 2-Hydroxymuconate <=> gamma-Oxalocrotonate (R03966, EC 5.3.2.6). Catalysed by 4-oxalocrotonate tautomerase: CJ010_12260, CJ010_00945, CJ010_15195.
4) gamma-Oxalocrotonate => 2-Hydroxy-2,4-pentadienoate. gamma-Oxalocrotonate <=> 2-Hydroxy-2,4-pentadienoate + CO2 (R02602, EC 4.1.1.77). Catalysed by 2-oxo-3-hexenedioate decarboxylase: dmpH (CJ010_12255), dmpH (CJ010_15200).
  Alternative to steps 2-4: 2-Hydroxymuconate semialdehyde => 2-Hydroxy-2,4-pentadienoate. 2-Hydroxy-2,4-pentadienoate + Formate <=> 2-Hydroxymuconate semialdehyde + H2O (R02604, EC 3.7.1.9). Catalysed by 2-hydroxymuconate-semialdehyde hydrolase: CJ010_12815.
5) 2-Hydroxy-2,4-pentadienoate => 4-Hydroxy-2-oxopentanoate. 2-Hydroxy-2,4-pentadienoate + H2O <=> 4-Hydroxy-2-oxopentanoate (R02601, EC 4.2.1.80). Catalysed by 2-keto-4-pentenoate hydratase: CJ010_12845, CJ010_22585; 2-oxopent-4-enoate/cis-2-oxohex-4-enoate hydratase: dmpE (CJ010_12250), dmpE (CJ010_15220).
6) 4-Hydroxy-2-oxopentanoate => Pyruvate + Acetaldehyde. Acetaldehyde + Pyruvate <=> 4-Hydroxy-2-oxopentanoate (R00750, EC 4.1.3.39). Catalysed by 4-hydroxy-2-oxovalerate/4-hydroxy-2-oxohexanoate aldolase: dmpG (CJ010_12270), dmpG (CJ010_15205), dmpG (CJ010_12835).
7) Acetaldehyde <=> Acetyl-CoA. Acetaldehyde + CoA + NAD+ <=> Acetyl-CoA + NADH + H+ (R00228, EC 1.2.1.10). Catalysed by acetaldehyde/propanal dehydrogenase: CJ010_12265, CJ010_15210, CJ010_12840.
8) New starting compound: 4-Methylcatechol => 2-Hydroxy-5-methyl-cis,cis-muconic semialdehyde. 4-Methylcatechol + Oxygen <=> 2-Hydroxy-5-methyl-cis,cis-muconic semialdehyde (R05295, EC 1.13.11.2). Catalysed by catechol 2,3-dioxygenase: CJ010_12185, CJ010_12275, CJ010_15240.
9) 2-Hydroxy-5-methyl-cis,cis-muconic semialdehyde => 2-Hydroxy-5-methyl-cis,cis-muconate. 2-Hydroxy-5-methyl-cis,cis-muconic semialdehyde + NAD+ + H2O <=> 2-Hydroxy-5-methyl-cis,cis-muconate + NADH + H+ (R05353, EC 1.2.1.85). Catalysed by aminomuconate-semialdehyde/2-hydroxymuconate-6-semialdehyde dehydrogenase: CJ010_12245, CJ010_15225.
10) 2-Hydroxy-5-methyl-cis,cis-muconate <=> 2-Oxo-5-methyl-cis-muconate (R05389, EC 5.3.2.6). Catalysed by 4-oxalocrotonate tautomerase: CJ010_12260, CJ010_00945, CJ010_15195.
11) 2-Oxo-5-methyl-cis-muconate => 2-Hydroxy-cis-hex-2,4-dienoate. 2-Oxo-5-methyl-cis-muconate <=> 2-Hydroxy-cis-hex-2,4-dienoate + CO2 (R05374, EC 4.1.1.77). Catalysed by 2-oxo-3-hexenedioate decarboxylase: dmpH.
  Alternative to steps 9-11: 2-Hydroxy-5-methyl-cis,cis-muconic semialdehyde => 2-Hydroxy-cis-hex-2,4-dienoate. 2-Hydroxy-5-methyl-cis,cis-muconic semialdehyde + H2O <=> Formate + 2-Hydroxy-cis-hex-2,4-dienoate (R05865, EC 3.7.1.9). Catalysed by 2-hydroxymuconate-semialdehyde hydrolase: CJ010_12815.
12) 2-Hydroxy-cis-hex-2,4-dienoate => 4-Hydroxy-2-oxohexanoic acid. 2-Hydroxy-cis-hex-2,4-dienoate + H2O <=> 4-Hydroxy-2-oxohexanoic acid (R05864, EC 4.2.1.132). Catalysed by 2-oxopent-4-enoate/cis-2-oxohex-4-enoate hydratase: dmpE.
13) 4-Hydroxy-2-oxohexanoic acid => Pyruvate + Propanal. Propanal + Pyruvate <=> 4-Hydroxy-2-oxohexanoic acid (R05298, EC 4.1.3.43). Catalysed by 4-hydroxy-2-oxovalerate/4-hydroxy-2-oxohexanoate aldolase: dmpG.
14) Propanal <=> Propanoyl-CoA. Propanal + NAD+ + CoA <=> Propanoyl-CoA + NADH + H+ (R09097, EC 1.2.1.87). Catalysed by acetaldehyde/propanal dehydrogenase: CJ010_12265, CJ010_15210, CJ010_12840.

[Further reactions]
  p-Tolualdehyde => Toluate. p-Tolualdehyde + NADP+ + H2O <=> Toluate + NADPH + H+ (R05289, EC 1.2.1.28). Catalysed by benzaldehyde dehydrogenase (NAD): CJ010_15400.
  2-Methylbenzaldehyde => o-Toluate. 2-Methylbenzaldehyde + NADP+ + H2O <=> o-Toluate + NADPH + H+ (R05663, EC 1.2.1.28). Catalysed by benzaldehyde dehydrogenase (NAD): CJ010_15400.
  3-Methylbenzaldehyde => m-Methylbenzoate. 3-Methylbenzaldehyde + NADP+ + H2O <=> m-Methylbenzoate + NADPH + H+ (R05664, EC 1.2.1.28). Catalysed by benzaldehyde dehydrogenase (NAD): CJ010_15400.
  Toluate => cis-1,2-Dihydroxy-4-methylcyclohexa-3,5-diene-1-carboxylate. Toluate + Oxygen + NADH + H+ <=> cis-1,2-Dihydroxy-4-methylcyclohexa-3,5-diene-1-carboxylate + NAD+ (R05290, EC 1.14.12.-). Catalysed by benzoate/toluate 1,2-dioxygenase reductase component: CJ010_12775.
  o-Toluate => 1,2-Dihydroxy-6-methylcyclohexa-3,5-dienecarboxylate. o-Toluate + Oxygen + NADH + H+ <=> 1,2-Dihydroxy-6-methylcyclohexa-3,5-dienecarboxylate + NAD+ (R05428, EC 1.14.12.-). Catalysed by benzoate/toluate 1,2-dioxygenase reductase component: CJ010_12775.
  m-Methylbenzoate => 1,6-Dihydroxy-5-methylcyclohexa-2,4-dienecarboxylate. m-Methylbenzoate + NADH + Oxygen + H+ <=> 1,6-Dihydroxy-5-methylcyclohexa-2,4-dienecarboxylate + NAD+ (R05665, EC 1.14.12.-). Catalysed by benzoate/toluate 1,2-dioxygenase reductase component: CJ010_12775.
  Toluate => cis-1,2-Dihydroxy-4-methylcyclohexa-3,5-diene-1-carboxylate. Toluate + Oxygen + NADPH + H+ <=> cis-1,2-Dihydroxy-4-methylcyclohexa-3,5-diene-1-carboxylate + NADP+ (R05291, EC 1.14.12.-). Catalysed by benzoate/toluate 1,2-dioxygenase reductase component: CJ010_12775.
  2,3-Dihydroxytoluene => 2-Hydroxy-6-keto-2,4-heptadienoate. 2,3-Dihydroxytoluene + Oxygen <=> 2-Hydroxy-6-keto-2,4-heptadienoate (R04089, EC 1.13.11.2). Catalysed by catechol 2,3-dioxygenase: CJ010_12185, CJ010_12275, CJ010_15240.

[Modules complete in this genome]
  Catechol meta-cleavage, catechol => acetyl-CoA / 4-methylcatechol => propanoyl-CoA (M00569)
